# Cell division > DNA replication > preinitiation > MCM2-7 replicative DNA helicase complex > component *(MCM7)

Organism: Solanum tuberosum
Source: MapMan bin assignment (Mercator4 v7, UniTato)

Genes assigned to this bin (1):
- Soltu.DM.01G024810

Identifier: 12.1.1.2.6
Parent bin: Cell division > DNA replication > preinitiation > MCM2-7 replicative DNA helicase complex
